Toluene degradation - Deinococcus metallilatus
KEGG pathway dmb00623
Organism: Deinococcus metallilatus (Prokaryotes > Bacteria > Deinococcota > Deinococcus)
Genes are placed on KEGG's reference pathway by orthology. The organism may not use every step.
Class: Metabolism > Xenobiotics biodegradation and metabolism

[Reactions]
3-Chloro-2-methyldienelactone => 3-Chloro-2-methylmaleylacetate. 3-Chloro-2-methyldienelactone + H2O <=> 3-Chloro-2-methylmaleylacetate (R09220, EC 3.1.1.45). Catalysed by carboxymethylenebutenolidase: E5F05_07320, E5F05_20130.
2-Chloro-5-methyl-cis-dienelactone => 2-Chloro-5-methylmaleylacetate. 2-Chloro-5-methyl-cis-dienelactone + H2O <=> 2-Chloro-5-methylmaleylacetate (R09222, EC 3.1.1.45). Catalysed by carboxymethylenebutenolidase: E5F05_07320, E5F05_20130.
